Mureine biosynthesis in Leptospira biflexa strain Patoc 1 Ames

Genome GCF_000017605.1 (Spirochaetota); 11 of 11 orthologous groups present.

- MurA, UDP-N-acetylglucosamine enolpyruvyl transferase (COG0766; EC 2.5.1.7): LBF_RS04710 (WP_012387965.1, 434 aa)
  phosphoenolpyruvate + UDP-N-acetyl-alpha-D-glucosamine = UDP-N-acetyl-3-O-(1-carboxyvinyl)-alpha-D-glucosamine + phosphate
- MurB, UDP-N-acetylmuramate dehydrogenase (COG0812; 1.3.1.98): LBF_RS16530 (WP_012390287.1, 360 aa)
  UDP-N-acetyl-alpha-D-muramate + NADP(+) = UDP-N-acetyl-3-O-(1-carboxyvinyl)-alpha-D-glucosamine + NADPH + H(+)
- MurC, UDP-N-acetylmuramate-alanine ligase (COG0773; EC 6.3.2.8): LBF_RS02500 (WP_012387534.1, 464 aa), LBF_RS08680 (WP_012388740.1, 469 aa)
  UDP-N-acetyl-alpha-D-muramate + L-alanine + ATP = UDP-N-acetyl-alpha-D-muramoyl-L-alanine + ADP + phosphate + H(+)
- MurD, UDP-N-acetylmuramoylalanine-D-glutamate ligase (COG0771; EC 6.3.2.9): LBF_RS05875 (WP_012388193.1, 463 aa)
  UDP-N-acetyl-alpha-D-muramoyl-L-alanine + D-glutamate + ATP = UDP-N-acetyl-alpha-D-muramoyl-L-alanyl-D-glutamate + ADP + phosphate + H(+)
- MurE, UDP-N-acetylmuramyl tripeptide synthase (COG0769; EC 6.3.2.13): LBF_RS02425 (WP_012387519.1, 398 aa), LBF_RS08700 (WP_012388744.1, 508 aa)
  UDP-N-acetyl-alpha-D-muramoyl-L-alanyl-D-glutamate + meso-2,6-diaminopimelate + ATP = UDP-N-acetyl-alpha-D-muramoyl-L-alanyl-gamma-D-glutamyl-meso-2,6-diaminopimelate + ADP + phosphate + H(+)
- MurF, UDP-N-acetylmuramyl pentapeptide synthase (COG0770; EC 6.3.2.10): LBF_RS08665 (WP_226992736.1, 434 aa)
  UDP-N-acetyl-alpha-D-muramoyl-L-alanyl-gamma-D-glutamyl-L-lysine + D-alanyl-D-alanine + ATP = UDP-N-acetyl-alpha-D-muramoyl-L-alanyl-gamma-D-glutamyl-L-lysyl-D-alanyl-D-alanine + ADP + phosphate + H(+)
- Rfe, UDP-N-acetylmuramyl pentapeptide phosphotransferase/UDP-N-acetylglucosamine-1-phosphate transferase (COG0472; EC 2.7.8.13): LBF_RS03620 (WP_012387751.1, 359 aa), LBF_RS08695 (WP_012388743.1, 370 aa)
  UDP-N-acetyl-alpha-D-muramoyl-L-alanyl-gamma-D-glutamyl-L-lysyl-D-alanyl-D-alanine + di-trans,octa-cis-undecaprenyl phosphate = Mur2Ac(oyl-L-Ala-gamma-D-Glu-L-Lys-D-Ala-D-Ala)-di-trans,octa-cis-undecaprenyl diphosphate + UMP
- MurG, UDP-N-acetylglucosamine:LPS N-acetylglucosamine transferase (COG0707; EC 2.4.1.227): LBF_RS08685 (WP_012388741.1, 361 aa)
  Mur2Ac(oyl-L-Ala-gamma-D-Glu-L-Lys-D-Ala-D-Ala)-di-trans,octa-cis-undecaprenyl diphosphate + UDP-N-acetyl-alpha-D-glucosamine = beta-D-GlcNAc-(1->4)-Mur2Ac(oyl-L-Ala-gamma-D-Glu-L-Lys-D-Ala-D-Ala)-di-trans,octa-cis-undecaprenyl diphosphate + UDP + H(+)
- MurI, Glutamate racemase (COG0796; EC 5.1.1.3): LBF_RS04485 (WP_012387920.1, 270 aa)
  L-glutamate = D-glutamate
- DdlA, D-alanine-D-alanine ligase (COG1181; EC 6.3.2.4): LBF_RS08880 (WP_012388780.1, 329 aa), LBF_RS09205 (WP_012388845.1, 349 aa), LBF_RS09445 (WP_012388893.1, 335 aa)
  2 D-alanine + ATP = D-alanyl-D-alanine + ADP + phosphate + H(+)
- Alr, Alanine racemase (COG0787; EC 5.1.1.1): LBF_RS17905 (WP_012476640.1, 376 aa)
  L-alanine = D-alanine
